One subsystem of EMBL GEMs Clostridium tepidiprofundi DSM 19306, a genome-scale metabolic model of Clostridium tepidiprofundi DSM 19306: 86 reactions and 17 genes.
The model file names no subsystems; reactions are grouped by the subsystem or pathway that their identifiers have in BiGG, VMH, KEGG or MetaCyc, so a group may be only a fragment of its pathway.

- 1,2-Diacyl-sn-glycerol (didodecanoyl, n-C12:0) [periplasm] → 1,2-Diacyl-sn-glycerol (didodecanoyl, n-C12:0) [cytosol]. 1,2 diacylglycerol transport via flipping (periplasm to cytoplasm, n-C12:0), no gene assigned.
- 1,2-Diacyl-sn-glycerol (ditetradecanoyl, n-C14:0) [periplasm] → 1,2-Diacyl-sn-glycerol (ditetradecanoyl, n-C14:0) [cytosol]. 1,2 diacylglycerol transport via flipping (periplasm to cytoplasm, n-C14:0), no gene assigned.
- 1,2-Diacyl-sn-glycerol (ditetradec-7-enoyl, n-C14:1) [periplasm] → 1,2-Diacyl-sn-glycerol (ditetradec-7-enoyl, n-C14:1) [cytosol]. 1,2 diacylglycerol transport via flipping (periplasm to cytoplasm, n-C14:1), no gene assigned.
- 1,2-Diacyl-sn-glycerol (dihexadecanoyl, n-C16:0) [periplasm] → 1,2-Diacyl-sn-glycerol (dihexadecanoyl, n-C16:0) [cytosol]. 1,2 diacylglycerol transport via flipping (periplasm to cytoplasm, n-C16:0), no gene assigned.
- 1,2-Diacyl-sn-glycerol (dihexadec-9-enoyl, n-C16:1) [periplasm] → 1,2-Diacyl-sn-glycerol (dihexadec-9-enoyl, n-C16:1) [cytosol]. 1,2 diacylglycerol transport via flipping (periplasm to cytoplasm, n-C16:1), no gene assigned.
- 1,2-Diacyl-sn-glycerol (dioctadecanoyl, n-C18:0) [periplasm] → 1,2-Diacyl-sn-glycerol (dioctadecanoyl, n-C18:0) [cytosol]. 1,2 diacylglycerol transport via flipping (periplasm to cytoplasm, n-C18:0), no gene assigned.
- 1,2-Diacyl-sn-glycerol (dioctadec-11-enoyl, n-C18:1) [periplasm] → 1,2-Diacyl-sn-glycerol (dioctadec-11-enoyl, n-C18:1) [cytosol]. 1,2 diacylglycerol transport via flipping (periplasm to cytoplasm, n-C18:1), no gene assigned.
- 2-Acyl-sn-glycero-3-phosphoethanolamine (n-C12:0) [periplasm] → 2-Acyl-sn-glycero-3-phosphoethanolamine (n-C12:0) [cytosol]. 2-Acyl-sn-glycero-3-phosphoethanolamine (n-C12:0) transporter via facilitated diffusion (periplasm), no gene assigned.
- 2-Acyl-sn-glycero-3-phosphoethanolamine (n-C14:0) [periplasm] → 2-Acyl-sn-glycero-3-phosphoethanolamine (n-C14:0) [cytosol]. 2-Acyl-sn-glycero-3-phosphoethanolamine (n-C14:0) transporter via facilitated diffusion (periplasm), no gene assigned.
- 2-Acyl-sn-glycero-3-phosphoethanolamine (n-C14:1) [periplasm] → 2-Acyl-sn-glycero-3-phosphoethanolamine (n-C14:1) [cytosol]. 2-Acyl-sn-glycero-3-phosphoethanolamine (n-C14:1) transporter via facilitated diffusion (periplasm), no gene assigned.
- 2-Acyl-sn-glycero-3-phosphoethanolamine (n-C16:0) [periplasm] → 2-Acyl-sn-glycero-3-phosphoethanolamine (n-C16:0) [cytosol]. 2-Acyl-sn-glycero-3-phosphoethanolamine (n-C16:0) transporter via facilitated diffusion (periplasm), no gene assigned.
- 2-Acyl-sn-glycero-3-phosphoethanolamine (n-C16:1) [periplasm] → 2-Acyl-sn-glycero-3-phosphoethanolamine (n-C16:1) [cytosol]. 2-Acyl-sn-glycero-3-phosphoethanolamine (n-C16:1) transporter via facilitated diffusion (periplasm), no gene assigned.
- 2-Acyl-sn-glycero-3-phosphoethanolamine (n-C18:0) [periplasm] → 2-Acyl-sn-glycero-3-phosphoethanolamine (n-C18:0) [cytosol]. 2-Acyl-sn-glycero-3-phosphoethanolamine (n-C18:0) transporter via facilitated diffusion (periplasm), no gene assigned.
- 2-Acyl-sn-glycero-3-phosphoethanolamine (n-C18:1) [periplasm] → 2-Acyl-sn-glycero-3-phosphoethanolamine (n-C18:1) [cytosol]. 2-Acyl-sn-glycero-3-phosphoethanolamine (n-C18:1) transporter via facilitated diffusion (periplasm), no gene assigned.
- 2-Acyl-sn-glycero-3-phosphoglycerol (n-C14:1) [periplasm] → 2-Acyl-sn-glycero-3-phosphoglycerol (n-C14:1) [cytosol]. 2-Acyl-sn-glycero-3-phosphoglycerol (n-C14:1) transporter via facilitated diffusion (periplasm), no gene assigned.
- Sodium [periplasm] + 3-Methylbutanoic acid [periplasm] → Sodium [cytosol] + 3-Methylbutanoic acid [cytosol]. Na+/Isovalerate symport (periplasm), no gene assigned.
- Acetoacetate [periplasm] + H+ [periplasm] ⇌ Acetoacetate [cytosol] + H+ [cytosol]. Acetoacetate transport via proton symport  (periplasm), encoded by WP_066825796.1.
- Acetate [periplasm] + H+ [periplasm] ⇌ Acetate [cytosol] + H+ [cytosol]. Acetate reversible transport via proton symport (periplasm), no gene assigned.
- Adenine [periplasm] + H+ [periplasm] ⇌ Adenine [cytosol] + H+ [cytosol]. Adenine transport via proton symport (reversible) (periplasm), encoded by WP_066821490.1.
- ATP [cytosol] + H2O [cytosol] + L-Arginine [periplasm] → ADP [cytosol] + L-Arginine [cytosol] + H+ [cytosol] + Phosphate [cytosol]. L-arginine transport via ABC system (periplasm) (EC 3.6.3.21), encoded by WP_066825562.1 and WP_066825606.1.
- Agmatine [cytosol] + L-Arginine [periplasm] ⇌ L-Arginine [cytosol] + Agmatine [periplasm]. Arginine/agmatine antiport (periplasm), encoded by WP_066824839.1.
- Ornithine [cytosol] + L-Arginine [periplasm] ⇌ L-Arginine [cytosol] + Ornithine [periplasm]. Arginine/ornithine antiporter (periplasm), encoded by WP_066822425.1.
- L-Aspartate [periplasm] + H+ [periplasm] → L-Aspartate [cytosol] + H+ [cytosol]. L-aspartate transport in via proton symport (periplasm), encoded by WP_066822418.1 or WP_066823575.1.
- H+ [periplasm] + Butanol [periplasm] ⇌ H+ [cytosol] + Butanol [cytosol]. Butanol transport via proton symport (periplasm), no gene assigned.
- Butyrate (n-C4:0) [periplasm] + H+ [periplasm] ⇌ Butyrate (n-C4:0) [cytosol] + H+ [cytosol]. Butyrate transport via proton symport, reversible (periplasm), encoded by WP_066825796.1.
- CO2 [periplasm] ⇌ CO2 [cytosol]. CO2 transporter via diffusion (periplasm), spontaneous (no gene).
- L-Cysteine [cytosol] → L-Cysteine [periplasm]. L-cysteine export via facilitated transport, encoded by WP_066826897.1.
- Ethanol [periplasm] ⇌ Ethanol [cytosol]. Ethanol reversible transport via diffusion (periplasm), spontaneous (no gene).
- GTP [cytosol] + H2O [cytosol] + Fe2+ [periplasm] → Fe2+ [cytosol] + GDP [cytosol] + H+ [cytosol] + Phosphate [cytosol]. Iron (II) transport via ABC system (GTP) (periplasm), encoded by WP_066820769.1.
- GTP [cytosol] + H2O [cytosol] + Fe3+ [periplasm] → Fe3+ [cytosol] + GDP [cytosol] + H+ [cytosol] + Phosphate [cytosol]. Iron (III) transport via ABC system (GTP) (periplasm), encoded by WP_066820769.1.
- ATP [cytosol] + Enterochelin [cytosol] + H2O [cytosol] → ADP [cytosol] + H+ [cytosol] + Phosphate [cytosol] + Enterochelin [periplasm]. Enterochelin transport2 via ABC system periplasm, encoded by WP_066826754.1.
- D-Galacturonate [periplasm] + H+ [periplasm] ⇌ D-Galacturonate [cytosol] + H+ [cytosol]. D-galacturonate transport via proton symport, reversible (periplasm), no gene assigned.
- D-Glucuronate [periplasm] + H+ [periplasm] ⇌ D-Glucuronate [cytosol] + H+ [cytosol]. D-glucuronate transport via proton symport, reversible (periplasm), no gene assigned.
- L-Glutamate [periplasm] + H+ [periplasm] ⇌ L-Glutamate [cytosol] + H+ [cytosol]. L-glutamate transport via proton symport, reversible (periplasm), encoded by WP_066822418.1 or WP_066823575.1.
- Glycerol [cytosol] ⇌ Glycerol [periplasm]. Glycerol transport via channel (periplasm), spontaneous (no gene).
- Guanine [periplasm] ⇌ Guanine [cytosol]. Guanine transport via diffusion (periplasm), no gene assigned.
- H2O [periplasm] ⇌ H2O [cytosol]. H2O transport via diffusion (periplasm), spontaneous (no gene).
- Hydrogen sulfide [cytosol] → Hydrogen sulfide [periplasm]. H2s transport (periplasm), spontaneous (no gene).
- H2 [periplasm] ⇌ H2 [cytosol]. Hydrogen transport diffusion (periplasm), spontaneous (no gene).
- H+ [periplasm] + Hexanoate (n-C6:0) [periplasm] ⇌ H+ [cytosol] + Hexanoate (n-C6:0) [cytosol]. Hexanoate transport via proton symport, reversible (periplasm), encoded by WP_066825796.1.
- ATP [cytosol] + H2O [cytosol] + L-Histidine [periplasm] → ADP [cytosol] + H+ [cytosol] + L-Histidine [cytosol] + Phosphate [cytosol]. L-histidine transport via ABC system (periplasm) (EC 3.6.3.21), encoded by WP_066825562.1 and WP_066825606.1.
- Hypoxanthine [periplasm] ⇌ Hypoxanthine [cytosol]. Hypoxanthine transport (periplasm), no gene assigned.
- H+ [periplasm] + L-Isoleucine [periplasm] ⇌ H+ [cytosol] + L-Isoleucine [cytosol]. L-isoleucine reversible transport via proton symport (periplasm), no gene assigned.
- L-alanine-L-glutamate [periplasm] + H+ [periplasm] → L-alanine-L-glutamate [cytosol] + H+ [cytosol]. L-alanyl-L-glutamate transport in via proton symport (periplasm), no gene assigned.
- ATP [cytosol] + H2O [cytosol] + L-Lysine [periplasm] → ADP [cytosol] + H+ [cytosol] + L-Lysine [cytosol] + Phosphate [cytosol]. L-lysine transport via ABC system (periplasm) (EC 3.6.3.21), encoded by WP_066825562.1 and WP_066825606.1.
- Methanol [periplasm] ⇌ Methanol [cytosol]. Methanol reversible transport via diffusion (periplasm), spontaneous (no gene).
- H+ [periplasm] + Nitrate [periplasm] → H+ [cytosol] + Nitrate [cytosol]. Nitrate transport in via proton symport (periplasm), no gene assigned.
- Formate [cytosol] + Oxalate [periplasm] ⇌ Oxalate [cytosol] + Formate [periplasm]. Oxalate:Formate antiporter (periplasm), no gene assigned.
- ATP [cytosol] + H2O [cytosol] + 1,2-didodecanoyl-sn-glycerol 3-phosphate [cytosol] → ADP [cytosol] + H+ [cytosol] + Phosphate [cytosol] + 1,2-didodecanoyl-sn-glycerol 3-phosphate [periplasm]. Phosphatidate transport via ABC system (n-C12:0, periplasm), encoded by WP_066825292.1 or WP_066827278.1.
- ATP [cytosol] + H2O [cytosol] + 1,2-ditetradecanoyl-sn-glycerol 3-phosphate [cytosol] → ADP [cytosol] + H+ [cytosol] + Phosphate [cytosol] + 1,2-ditetradecanoyl-sn-glycerol 3-phosphate [periplasm]. Phosphatidate transport via ABC system (n-C14:0, periplasm), encoded by WP_066825292.1 or WP_066827278.1.
- ATP [cytosol] + H2O [cytosol] + 1,2-ditetradec-7-enoyl-sn-glycerol 3-phosphate [cytosol] → ADP [cytosol] + H+ [cytosol] + Phosphate [cytosol] + 1,2-ditetradec-7-enoyl-sn-glycerol 3-phosphate [periplasm]. Phosphatidate transport via ABC system (n-C14:1, periplasm), encoded by WP_066825292.1 or WP_066827278.1.
- ATP [cytosol] + H2O [cytosol] + 1,2-dihexadecanoyl-sn-glycerol 3-phosphate [cytosol] → ADP [cytosol] + H+ [cytosol] + Phosphate [cytosol] + 1,2-dihexadecanoyl-sn-glycerol 3-phosphate [periplasm]. Phosphatidate transport via ABC system (n-C16:0, periplasm), encoded by WP_066825292.1 or WP_066827278.1.
- ATP [cytosol] + H2O [cytosol] + 1,2-dihexadec-9-enoyl-sn-glycerol 3-phosphate [cytosol] → ADP [cytosol] + H+ [cytosol] + Phosphate [cytosol] + 1,2-dihexadec-9-enoyl-sn-glycerol 3-phosphate [periplasm]. Phosphatidate transport via ABC system (n-C16:1, periplasm), encoded by WP_066825292.1 or WP_066827278.1.
- ATP [cytosol] + H2O [cytosol] + 1,2-dioctadecanoyl-sn-glycerol 3-phosphate [cytosol] → ADP [cytosol] + H+ [cytosol] + Phosphate [cytosol] + 1,2-dioctadecanoyl-sn-glycerol 3-phosphate [periplasm]. Phosphatidate transport via ABC system (n-C18:0, periplasm), encoded by WP_066825292.1 or WP_066827278.1.
- ATP [cytosol] + H2O [cytosol] + 1,2-dioctadec-11-enoyl-sn-glycerol 3-phosphate [cytosol] → ADP [cytosol] + H+ [cytosol] + Phosphate [cytosol] + 1,2-dioctadec-11-enoyl-sn-glycerol 3-phosphate [periplasm]. Phosphatidate transport via ABC system (n-C18:1, periplasm), encoded by WP_066825292.1 or WP_066827278.1.
- ATP [cytosol] + H2O [cytosol] + Phosphatidylethanolamine (didodecanoyl, n-C12:0) [cytosol] → ADP [cytosol] + H+ [cytosol] + Phosphate [cytosol] + Phosphatidylethanolamine (didodecanoyl, n-C12:0) [periplasm]. Phosphatidylethanolamine transport via ABC system (n-C12:0, periplasm), encoded by WP_066822905.1 or WP_066825292.1 or WP_066827278.1.
- ATP [cytosol] + H2O [cytosol] + Phosphatidylethanolamine (ditetradecanoyl, n-C14:0) [cytosol] → ADP [cytosol] + H+ [cytosol] + Phosphate [cytosol] + Phosphatidylethanolamine (ditetradecanoyl, n-C14:0) [periplasm]. Phosphatidylethanolamine transport via ABC system (n-C14:0, periplasm), encoded by WP_066825292.1 or WP_066827278.1.
- ATP [cytosol] + H2O [cytosol] + Phosphatidylethanolamine (ditetradec-7-enoyl, n-C14:1) [cytosol] → ADP [cytosol] + H+ [cytosol] + Phosphate [cytosol] + Phosphatidylethanolamine (ditetradec-7-enoyl, n-C14:1) [periplasm]. Phosphatidylethanolamine transport via ABC system (n-C14:1, periplasm), encoded by WP_066825292.1 or WP_066827278.1.
- ATP [cytosol] + H2O [cytosol] + Phosphatidylethanolamine (dihexadecanoyl, n-C16:0) [cytosol] → ADP [cytosol] + H+ [cytosol] + Phosphate [cytosol] + Phosphatidylethanolamine (dihexadecanoyl, n-C16:0) [periplasm]. Phosphatidylethanolamine transport via ABC system (n-C16:0, periplasm), encoded by WP_066822905.1 or WP_066825292.1 or WP_066827278.1.
- ATP [cytosol] + H2O [cytosol] + Phosphatidylethanolamine (dihexadec-9enoyl, n-C16:1) [cytosol] → ADP [cytosol] + H+ [cytosol] + Phosphate [cytosol] + Phosphatidylethanolamine (dihexadec-9enoyl, n-C16:1) [periplasm]. Phosphatidylethanolamine transport via ABC system (n-C16:1, periplasm), encoded by WP_066822905.1 or WP_066825292.1 or WP_066827278.1.
- ATP [cytosol] + H2O [cytosol] + Phosphatidylethanolamine (dioctadecanoyl, n-C18:0) [cytosol] → ADP [cytosol] + H+ [cytosol] + Phosphate [cytosol] + Phosphatidylethanolamine (dioctadecanoyl, n-C18:0) [periplasm]. Phosphatidylethanolamine transport via ABC system (n-C18:0, periplasm), encoded by WP_066822905.1 or WP_066825292.1 or WP_066827278.1.
- ATP [cytosol] + H2O [cytosol] + Phosphatidylethanolamine (dioctadec-11-enoyl, n-C18:1) [cytosol] → ADP [cytosol] + H+ [cytosol] + Phosphate [cytosol] + Phosphatidylethanolamine (dioctadec-11-enoyl, n-C18:1) [periplasm]. Phosphatidylethanolamine transport via ABC system (n-C18:1, periplasm), encoded by WP_066822905.1 or WP_066825292.1 or WP_066827278.1.
- ATP [cytosol] + H2O [cytosol] + Phosphatidylglycerol (didodecanoyl, n-C12:0) [cytosol] → ADP [cytosol] + H+ [cytosol] + Phosphate [cytosol] + Phosphatidylglycerol (didodecanoyl, n-C12:0) [periplasm]. Phosphatidylglycerol transport via ABC system (n-C12:0, periplasm), encoded by WP_066825292.1 or WP_066827278.1.
- ATP [cytosol] + H2O [cytosol] + Phosphatidylglycerol (ditetradecanoyl, n-C14:0) [cytosol] → ADP [cytosol] + H+ [cytosol] + Phosphate [cytosol] + Phosphatidylglycerol (ditetradecanoyl, n-C14:0) [periplasm]. Phosphatidylglycerol transport via ABC system (n-C14:0, periplasm), encoded by WP_066825292.1 or WP_066827278.1.
- ATP [cytosol] + H2O [cytosol] + Phosphatidylglycerol (ditetradec-7-enoyl, n-C14:1) [cytosol] → ADP [cytosol] + H+ [cytosol] + Phosphate [cytosol] + Phosphatidylglycerol (ditetradec-7-enoyl, n-C14:1) [periplasm]. Phosphatidylglycerol transport via ABC system (n-C14:1, periplasm), encoded by WP_066825292.1 or WP_066827278.1.
- ATP [cytosol] + H2O [cytosol] + Phosphatidylglycerol (dihexadecanoyl, n-C16:0) [cytosol] → ADP [cytosol] + H+ [cytosol] + Phosphate [cytosol] + Phosphatidylglycerol (dihexadecanoyl, n-C16:0) [periplasm]. Phosphatidylglycerol transport via ABC system (n-C16:0, periplasm), encoded by WP_066825292.1 or WP_066827278.1.
- ATP [cytosol] + H2O [cytosol] + Phosphatidylglycerol (dihexadec-9-enoyl, n-C16:1) [cytosol] → ADP [cytosol] + H+ [cytosol] + Phosphate [cytosol] + Phosphatidylglycerol (dihexadec-9-enoyl, n-C16:1) [periplasm]. Phosphatidylglycerol transport via ABC system (n-C16:1, periplasm), encoded by WP_066825292.1 or WP_066827278.1.
- ATP [cytosol] + H2O [cytosol] + Phosphatidylglycerol (dioctadecanoyl, n-C18:0) [cytosol] → ADP [cytosol] + H+ [cytosol] + Phosphate [cytosol] + Phosphatidylglycerol (dioctadecanoyl, n-C18:0) [periplasm]. Phosphatidylglycerol transport via ABC system (n-C18:0, periplasm), encoded by WP_066825292.1 or WP_066827278.1.
- ATP [cytosol] + H2O [cytosol] + Phosphatidylglycerol (dioctadec-11-enoyl, n-C18:1) [cytosol] → ADP [cytosol] + H+ [cytosol] + Phosphate [cytosol] + Phosphatidylglycerol (dioctadec-11-enoyl, n-C18:1) [periplasm]. Phosphatidylglycerol transport via ABC system (n-C18:1, periplasm), encoded by WP_066825292.1 or WP_066827278.1.
- ATP [cytosol] + H2O [cytosol] + Phosphatidylglycerophosphate (didodecanoyl, n-C12:0) [cytosol] → ADP [cytosol] + H+ [cytosol] + Phosphate [cytosol] + Phosphatidylglycerophosphate (didodecanoyl, n-C12:0) [periplasm]. Phosphatidylglycerophosphate transport via ABC system (n-C12:0, periplasm), encoded by WP_066822905.1 or WP_066825292.1 or WP_066827278.1.
- ATP [cytosol] + H2O [cytosol] + Phosphatidylglycerophosphate (ditetradecanoyl, n-C14:0) [cytosol] → ADP [cytosol] + H+ [cytosol] + Phosphate [cytosol] + Phosphatidylglycerophosphate (ditetradecanoyl, n-C14:0) [periplasm]. Phosphatidylglycerophosphate transport via ABC system (n-C14:0, periplasm), encoded by WP_066825292.1 or WP_066827278.1.
- ATP [cytosol] + H2O [cytosol] + Phosphatidylglycerophosphate (dihexadecanoyl, n-C16:0) [cytosol] → ADP [cytosol] + H+ [cytosol] + Phosphate [cytosol] + Phosphatidylglycerophosphate (dihexadecanoyl, n-C16:0) [periplasm]. Phosphatidylglycerophosphate transport via ABC system (n-C16:0, periplasm), encoded by WP_066822905.1 or WP_066825292.1 or WP_066827278.1.
- ATP [cytosol] + H2O [cytosol] + Phosphatidylglycerophosphate (dihexadec-9-enoyl, n-C16:1) [cytosol] → ADP [cytosol] + H+ [cytosol] + Phosphate [cytosol] + Phosphatidylglycerophosphate (dihexadec-9-enoyl, n-C16:1) [periplasm]. Phosphatidylglycerophosphate transport via ABC system (n-C16:1, periplasm), encoded by WP_066822905.1 or WP_066825292.1 or WP_066827278.1.
- ATP [cytosol] + H2O [cytosol] + Phosphatidylglycerophosphate (dioctadecanoyl, n-C18:0) [cytosol] → ADP [cytosol] + H+ [cytosol] + Phosphate [cytosol] + Phosphatidylglycerophosphate (dioctadecanoyl, n-C18:0) [periplasm]. Phosphatidylglycerophosphate transport via ABC system (n-C18:0, periplasm), encoded by WP_066822905.1 or WP_066825292.1 or WP_066827278.1.
- ATP [cytosol] + H2O [cytosol] + Phosphatidylglycerophosphate (dioctadec-11-enoyl, n-C18:1) [cytosol] → ADP [cytosol] + H+ [cytosol] + Phosphate [cytosol] + Phosphatidylglycerophosphate (dioctadec-11-enoyl, n-C18:1) [periplasm]. Phosphatidylglycerophosphate transport via ABC system (n-C18:1, periplasm), encoded by WP_066822905.1 or WP_066825292.1 or WP_066827278.1.
- H+ [periplasm] + Propionate (n-C3:0) [periplasm] → H+ [cytosol] + Propionate (n-C3:0) [cytosol]. H+/Propionate symporter (periplasm), no gene assigned.
- ATP [cytosol] + H2O [cytosol] + Putrescine [periplasm] → ADP [cytosol] + H+ [cytosol] + Phosphate [cytosol] + Putrescine [cytosol]. Putrescine transport via ABC system (periplasm) (EC 3.6.3.31), encoded by WP_084364752.1.
- H+ [periplasm] + Pyruvate [periplasm] ⇌ H+ [cytosol] + Pyruvate [cytosol]. Pyruvate reversible transport via proton symport (periplasm), no gene assigned.
- ATP [cytosol] + H2O [cytosol] + Salmochelin-S4 [cytosol] → ADP [cytosol] + H+ [cytosol] + Phosphate [cytosol] + Salmochelin-S4 [periplasm]. Salmochelin S4 transport via ABC system periplasm, encoded by WP_066826754.1.
- Sodium [periplasm] + L-Serine [periplasm] → Sodium [cytosol] + L-Serine [cytosol]. L-serine via sodium symport (periplasm), encoded by WP_066824783.1.
- Sodium [periplasm] + L-Threonine [periplasm] → Sodium [cytosol] + L-Threonine [cytosol]. L-threonine  via sodium symport (periplasm), encoded by WP_066824783.1.
- Toluene [periplasm] ⇌ Toluene [cytosol]. Toluene transport via diffusion, no gene assigned.
- H+ [periplasm] + 4-Hydroxybenzoate [periplasm] ⇌ 4-Hydroxybenzoate [cytosol] + H+ [cytosol]. UHBZ1t LPAREN pp RPAREN, no gene assigned.
- H+ [periplasm] + L-Valine [periplasm] ⇌ H+ [cytosol] + L-Valine [cytosol]. L-valine reversible transport via proton symport (periplasm), no gene assigned.
- H+ [periplasm] + D Arabinose [periplasm] → H+ [cytosol] + D Arabinose [cytosol]. D-arabinose transport via proton symport (periplasm), no gene assigned.
- H+ [periplasm] + D Arabinose [cytosol] → H+ [cytosol] + D Arabinose [periplasm]. D-arabinose transport via proton antiport (periplasm), encoded by WP_066820984.1.

Genes: WP_066825796.1, WP_066821490.1, WP_066825562.1, WP_066825606.1, WP_066824839.1, WP_066822425.1, WP_066822418.1, WP_066823575.1, WP_066826897.1, WP_066820984.1, WP_066820769.1, WP_066826754.1, WP_066825292.1, WP_066827278.1, WP_066822905.1, WP_084364752.1, WP_066824783.1

Subsystem: Transport, Inner Membrane